MapMan bin: RNA processing > messenger ribonucleoparticle (mRNP) export > TREX/THO mRNP trafficking complex > mRNA export adaptor activities > UAP56-associated factor (UIEF)
Species: Brassica napus
Database: MapMan bin assignment (PLAZA 5.0)
Identifier: 16.10.1.2.2
Parent bin: RNA processing > messenger ribonucleoparticle (mRNP) export > TREX/THO mRNP trafficking complex > mRNA export adaptor activities

Genes assigned to this bin (4):
A01p15220, A03p29200, C03p35310, C01p19150
